# Thiamine metabolism - Corynebacterium ihumii
KEGG pathway cihu00730
Organism: Corynebacterium ihumii (Prokaryotes > Bacteria > Actinomycetota > Corynebacterium)
Genes are placed on KEGG's reference pathway by orthology. The organism may not use every step.
Class: Metabolism > Metabolism of cofactors and vitamins

## Thiamine biosynthesis, prokaryotes, AIR (+ DXP/glycine) => TMP/TPP (module M00895, partly present)
(1) Sulfur-carrier protein => Adenylyl-[sulfur-carrier protein]. Reaction R07459. No gene is listed for this step.
(2) Adenylyl-[sulfur-carrier protein] => Thiocarboxy-[sulfur-carrier protein]. Reaction R07461. No gene is listed for this step.
(3) New starting compound: Glycine => Iminoglycine. Glycine + Oxygen <=> Iminoglycine + Hydrogen peroxide (R07463, EC 1.4.3.19). Catalysed by glycine oxidase: thiO (CIHUM_03065).
(4) 1-Deoxy-D-xylulose 5-phosphate + Iminoglycine + Thiocarboxy-[sulfur-carrier protein] => 2-[(2R,5Z)-2-Carboxy-4-methylthiazol-5(2H)-ylidene]ethyl phosphate. 1-Deoxy-D-xylulose 5-phosphate + Iminoglycine + Thiocarboxy-[sulfur-carrier protein] <=> 2-[(2R,5Z)-2-Carboxy-4-methylthiazol-5(2H)-ylidene]ethyl phosphate + Sulfur-carrier protein + 2 H2O (R10247, EC 2.8.1.10). Catalysed by thiazole synthase: thiG (CIHUM_03055).
(5) 2-[(2R,5Z)-2-Carboxy-4-methylthiazol-5(2H)-ylidene]ethyl phosphate => 2-(2-Carboxy-4-methylthiazol-5-yl)ethyl phosphate. Reaction R09977. No gene is listed for this step.
(6) New starting compound: Aminoimidazole ribotide => 4-Amino-2-methyl-5-(phosphooxymethyl)pyrimidine. Aminoimidazole ribotide + S-Adenosyl-L-methionine <=> 4-Amino-2-methyl-5-(phosphooxymethyl)pyrimidine + 5'-Deoxyadenosine + L-Methionine + Formate + CO (R03472, EC 4.1.99.17). Catalysed by phosphomethylpyrimidine synthase: thiC (CIHUM_03120).
(7) 4-Amino-2-methyl-5-(phosphooxymethyl)pyrimidine => 4-Amino-5-hydroxymethyl-2-methylpyrimidine diphosphate. ATP + 4-Amino-2-methyl-5-(phosphooxymethyl)pyrimidine <=> ADP + 4-Amino-5-hydroxymethyl-2-methylpyrimidine diphosphate (R04509, EC 2.7.4.7). Catalysed by hydroxymethylpyrimidine/phosphomethylpyrimidine kinase: thiD (CIHUM_01910).
(8) 4-Amino-5-hydroxymethyl-2-methylpyrimidine diphosphate + 2-(2-Carboxy-4-methylthiazol-5-yl)ethyl phosphate => Thiamin monophosphate. 4-Amino-5-hydroxymethyl-2-methylpyrimidine diphosphate + 2-(2-Carboxy-4-methylthiazol-5-yl)ethyl phosphate <=> Thiamin monophosphate + Diphosphate + CO2 (R10712, EC 2.5.1.3). Catalysed by thiamine-phosphate pyrophosphorylase: thiE (CIHUM_03070).
(9) Thiamin monophosphate => Thiamin diphosphate. ATP + Thiamin monophosphate <=> ADP + Thiamin diphosphate (R00617, EC 2.7.4.16). Catalysed by thiamine-monophosphate kinase: thiL (CIHUM_05125).

## Thiamine salvage pathway, HMP/HET => TMP (module M00899, partly present)
(1) 5-(2-Hydroxyethyl)-4-methylthiazole => 4-Methyl-5-(2-phosphooxyethyl)thiazole. Reaction R04448. No gene is listed for this step.
(2) New starting compound: 4-Amino-5-hydroxymethyl-2-methylpyrimidine => 4-Amino-2-methyl-5-(phosphooxymethyl)pyrimidine. ATP + 4-Amino-5-hydroxymethyl-2-methylpyrimidine <=> ADP + 4-Amino-2-methyl-5-(phosphooxymethyl)pyrimidine (R03471, EC 2.7.1.49). Catalysed by hydroxymethylpyrimidine/phosphomethylpyrimidine kinase: thiD.
(3) 4-Amino-2-methyl-5-(phosphooxymethyl)pyrimidine => 4-Amino-5-hydroxymethyl-2-methylpyrimidine diphosphate. Reaction R04509 (thiD), as in step 7 of module M00895.
(4) 4-Amino-5-hydroxymethyl-2-methylpyrimidine diphosphate + 4-Methyl-5-(2-phosphooxyethyl)thiazole => Thiamin monophosphate. 4-Amino-5-hydroxymethyl-2-methylpyrimidine diphosphate + 4-Methyl-5-(2-phosphooxyethyl)thiazole <=> Diphosphate + Thiamin monophosphate (R03223, EC 2.5.1.3). Catalysed by thiamine-phosphate pyrophosphorylase: thiE.

## Further reactions
* Thiamin monophosphate => Thiamine. Thiamin monophosphate + H2O <=> Thiamine + Orthophosphate (R02135, EC 3.1.3.100). Catalysed by ribosome biogenesis GTPase / thiamine phosphate phosphatase: rsgA (CIHUM_02790).
* Thiamin diphosphate => Thiamin monophosphate. Thiamin diphosphate + H2O <=> Thiamin monophosphate + Orthophosphate (R00615, EC 3.6.1.-). Catalysed by ribosome biogenesis GTPase / thiamine phosphate phosphatase: rsgA.
* Thiamin diphosphate => Thiamin triphosphate. Thiamin diphosphate + ADP <=> Thiamin triphosphate + AMP (R11319, EC 2.7.4.3). Catalysed by adenylate kinase: adk (CIHUM_02005).
* D-Glyceraldehyde 3-phosphate + Pyruvate => 1-Deoxy-D-xylulose 5-phosphate. Pyruvate + D-Glyceraldehyde 3-phosphate <=> 1-Deoxy-D-xylulose 5-phosphate + CO2 (R05636, EC 2.2.1.7). Catalysed by 1-deoxy-D-xylulose-5-phosphate synthase: dxs (CIHUM_06475).
* [Enzyme]-cysteine + L-Cysteine => [Enzyme]-S-sulfanylcysteine. [Enzyme]-cysteine + L-Cysteine <=> [Enzyme]-S-sulfanylcysteine + L-Alanine (R07460, EC 2.8.1.7). Catalysed by cysteine desulfurase: iscS (CIHUM_04790).
